Organism: Halomonas urumqiensis. Proteins placed by automatic annotation (unreviewed entries).

Sub-pathway: L-ectoine from L-aspartate 4-semialdehyde
Step 1 of 3: diaminobutyrate--2-oxoglutarate transaminase (EC 2.6.1.76). Genes: ectB (C1H70_14275, A0A2N7UER3)
  L-2,4-diaminobutanoate + 2-oxoglutarate = L-aspartate 4-semialdehyde + L-glutamate [RHEA:11160]
Step 2 of 3: diaminobutyrate acetyltransferase (EC 2.3.1.178). Genes: ectA (C1H70_14280, A0A2N7UEQ0)
  L-2,4-diaminobutanoate + acetyl-CoA = (2S)-4-acetamido-2-aminobutanoate + CoA + H(+) [RHEA:16901]
Step 3 of 3: ectoine synthase (EC 4.2.1.108). Genes: ectC (C1H70_14270, A0A2N7UEP9)
  (2S)-4-acetamido-2-aminobutanoate = L-ectoine + H2O [RHEA:17281]

Pathway: ectoine biosynthesis (amine and polyamine biosynthesis) in Halomonas urumqiensis.
